A KEGG organism pathway
Organism: Kitasatospora albolonga (Prokaryotes > Bacteria > Actinomycetota > Kitasatospora)
Derived from the reference map by orthology, which does not show that the pathway is active here.

## Reaction sequence 1
Step 1: GDP-mannose => GDP-4-dehydro-6-deoxy-D-mannose. GDP-mannose <=> GDP-4-dehydro-6-deoxy-D-mannose + H2O (R00888, EC 4.2.1.47). Catalysed by GDPmannose 4,6-dehydratase: B7C62_29295.
Step 2: GDP-4-dehydro-6-deoxy-D-mannose => GDP-L-fucose. GDP-L-fucose + NADP+ <=> GDP-4-dehydro-6-deoxy-D-mannose + NADPH + H+ (R05692, EC 1.1.1.271). Catalysed by GDP-L-fucose synthase: B7C62_29300.

## Reaction sequence 2 (genes listed for only part of it)
Step 1: D-Glucose 1-phosphate => dTDP-glucose. dTTP + D-Glucose 1-phosphate <=> Diphosphate + dTDP-glucose (R02328, EC 2.7.7.24). Catalysed by glucose-1-phosphate thymidylyltransferase: B7C62_31180.
Step 2: dTDP-glucose => dTDP-4-oxo-6-deoxy-D-glucose. dTDP-glucose <=> dTDP-4-oxo-6-deoxy-D-glucose + H2O (R06513, EC 4.2.1.46). Catalysed by dTDP-glucose 4,6-dehydratase: B7C62_31185.
Step 3: dTDP-4-oxo-6-deoxy-D-glucose => dTDP-4-dehydro-beta-L-rhamnose. Reaction R06514. No gene is listed for this step.
Step 4: dTDP-4-dehydro-beta-L-rhamnose => dTDP-L-rhamnose. Reaction R02777. No gene is listed for this step.

## Further reactions
UDP-glucose => UDP-glucuronate. UDP-glucose + H2O + 2 NAD+ <=> UDP-glucuronate + 2 NADH + 2 H+ (R00286, EC 1.1.1.22). Catalysed by UDPglucose 6-dehydrogenase: B7C62_12120.
N-Acetyl-D-mannosamine 6-phosphate <=> N-Acetylneuraminate 9-phosphate. N-Acetylneuraminate 9-phosphate + Orthophosphate <=> N-Acetyl-D-mannosamine 6-phosphate + Phosphoenolpyruvate + H2O (R04435, EC 2.5.1.56). Catalysed by N-acetylneuraminate synthase: B7C62_23005.
UDP-N-acetyl-alpha-D-glucosamine => UDP-N-acetyl-2-amino-2-deoxy-D-glucuronate. UDP-N-acetyl-alpha-D-glucosamine + 2 NAD+ + H2O <=> UDP-N-acetyl-2-amino-2-deoxy-D-glucuronate + 2 NADH + 2 H+ (R00421, EC 1.1.1.136). Catalysed by UDP-N-acetyl-D-glucosamine dehydrogenase: B7C62_22510.
UDP-2-acetamido-3-amino-2,3-dideoxy-alpha-D-glucuronate => UDP-2,3-diacetamido-2,3-dideoxy-alpha-D-glucuronate. Acetyl-CoA + UDP-2-acetamido-3-amino-2,3-dideoxy-alpha-D-glucuronate <=> CoA + UDP-2,3-diacetamido-2,3-dideoxy-alpha-D-glucuronate (R10100, EC 2.3.1.201). Catalysed by UDP-2-acetamido-3-amino-2,3-dideoxy-glucuronate N-acetyltransferase: B7C62_09620.
N-Acetyl-D-mannosamine => N-Acetylneuraminate. N-Acetylneuraminate + Orthophosphate <=> N-Acetyl-D-mannosamine + Phosphoenolpyruvate + H2O (R01804, EC 2.5.1.56). Catalysed by N-acetylneuraminate synthase: B7C62_23005.
UDP-N-acetyl-alpha-D-glucosamine <=> UDP-N-acetyl-D-mannosamine (R00420, EC 5.1.3.14). Catalysed by UDP-N-acetylglucosamine 2-epimerase (non-hydrolysing): B7C62_09630, B7C62_11075.
D-Mannose 1-phosphate <=> GDP-mannose. GTP + D-Mannose 1-phosphate <=> Diphosphate + GDP-mannose (R00885, EC 2.7.7.13). Catalysed by mannose-1-phosphate guanylyltransferase: B7C62_12025; mannose-1-phosphate guanylyltransferase / phosphomannomutase: B7C62_03365.
D-Glucose 1-phosphate <=> UDP-glucose. UTP + D-Glucose 1-phosphate <=> Diphosphate + UDP-glucose (R00289, EC 2.7.7.9). Catalysed by UTP--glucose-1-phosphate uridylyltransferase: B7C62_13160.
N-Acetyl-alpha-D-glucosamine 1-phosphate => UDP-N-acetyl-alpha-D-glucosamine. UTP + N-Acetyl-alpha-D-glucosamine 1-phosphate <=> Diphosphate + UDP-N-acetyl-alpha-D-glucosamine (R00416, EC 2.7.7.23). Catalysed by bifunctional UDP-N-acetylglucosamine pyrophosphorylase / glucosamine-1-phosphate N-acetyltransferase: B7C62_12625.

Name of this pathway: O-Antigen nucleotide sugar biosynthesis - Kitasatospora albolonga
KEGG pathway kab00541
Class: Metabolism > Glycan biosynthesis and metabolism

## Modules complete in this genome
GDP-L-Fuc biosynthesis, GDP-Man => GDP-L-Fuc (M01016)
